L-valine biosynthesis in Theobroma cacao

Class: Amino-acid biosynthesis. Proteins placed by automatic annotation (unreviewed entries).

Sub-pathway: L-valine from pyruvate
Step 1 of 4: acetolactate synthase (EC 2.2.1.6). Genes: TCM_020010 (A0A061EIJ0)
  2 pyruvate + H(+) = (2S)-2-acetolactate + CO2 [RHEA:25249]
Step 2 of 4: ketol-acid reductoisomerase (NADP(+)) (EC 1.1.1.86); ketol-acid reductoisomerase [NAD(P)(+)] (EC 1.1.1.383). Genes: TCM_046687 (A0A061DJH4), TCM_046686 (A0A061DS88), TCM_029710 (A0A061GEL9)
  (2R)-2,3-dihydroxy-3-methylbutanoate + NADP(+) = (2S)-2-acetolactate + NADPH + H(+) [RHEA:22068]
  (2R,3R)-2,3-dihydroxy-3-methylpentanoate + NADP(+) = (S)-2-ethyl-2-hydroxy-3-oxobutanoate + NADPH + H(+) [RHEA:13493]
Step 3 of 4: dihydroxy-acid dehydratase (EC 4.2.1.9). Genes: TCM_020385 (A0A061EST7)
  (2R)-2,3-dihydroxy-3-methylbutanoate = 3-methyl-2-oxobutanoate + H2O [RHEA:24809]
  (2R,3R)-2,3-dihydroxy-3-methylpentanoate = (S)-3-methyl-2-oxopentanoate + H2O [RHEA:27694]

Not placed at a step:
Other members. Genes: TCM_047047 (A0A061EHR8), TCM_023447 (A0A061EVE7), TCM_029710 (A0A061GFT9)
